Protein lipoylation via endogenous pathway in Flagellimonas hadalis

Class: Protein modification. Proteins placed by automatic annotation (unreviewed entries).

Sub-pathway: protein N(6)-(lipoyl)lysine from octanoyl-[acyl-carrier-protein]
Step 1 of 2: lipoyl(octanoyl) transferase (EC 2.3.1.181). Genes: lipB (FOT42_008830, A0A5N5IUE5)
  octanoyl-[ACP] + L-lysyl-[protein] = N(6)-octanoyl-L-lysyl-[protein] + holo-[ACP] + H(+) [RHEA:17665]
Step 2 of 2: lipoyl synthase (EC 2.8.1.8). Genes: lipA (FOT42_013265, A0A5N5IQN2)
  [[Fe-S] cluster scaffold protein carrying a second [4Fe-4S](2+) cluster] + N(6)-octanoyl-L-lysyl-[protein] + 2 oxidized [2Fe-2S]-[ferredoxin] + 2 S-adenosyl-L-methionine + 4 H(+) = [[Fe-S] cluster scaffold protein] + N(6)-[(R)-dihydrolipoyl]-L-lysyl-[protein] + 4 Fe(3+) + 2 hydrogen sulfide + 2 5'-deoxyadenosine + 2 L-methionine + 2 reduced [2Fe-2S]-[ferredoxin] [RHEA:16585]
